AGORA2 Abiotrophia defectiva ATCC 49176: Alanine and aspartate metabolism
Organism: Abiotrophia defectiva ATCC 49176
8 reactions and 11 genes.

1. Alanine Racemase (ALAR), EC 5.1.1.1
   L-alanine ⇌ D-alanine  (cytosol)
   Genes: 592010.4.2794.peg

2. D-alanine--D-alanine ligase (EC 6.3.2.4) (ALAALA)
   2 D-alanine + ATP → ADP + D-Alanyl-D-alanine + proton + hydrogenphosphate  (cytosol)
   Genes: 592010.4.peg.2163 or 592010.4.peg.1825 or 592010.4.peg.2162 or 592010.4.peg.2161

3. Argininosuccinate Lyase (ARGSL), EC 4.3.2.1
   N(omega)-(L-Arginino)succinate ⇌ L-arginine + Fumarate  (cytosol)
   Genes: 592010.4.1529_25.peg

4. Asparagine Synthase (Glutamine-Hydrolysing) (ASNS1), EC 6.3.5.4
   L-aspartate + ATP + L-glutamine + Water → AMP + L-asparagine + L-glutamate + proton + Diphosphate  (cytosol)
   Genes: 592010.4.2638_12.peg

5. L-Asparagine Amidohydrolase / Cyanoamino Acid Metabolism / Nitrogen Metabolism Ec:3.5.1.1 Ec:3.5.1.38 (r0127)
   L-asparagine + Water → L-aspartate + Ammonium  (cytosol)
   Genes: 592010.4.1765_16.peg

6. asparagine synthetase (ASNS2), EC 6.3.1.1
   L-aspartate + ATP + Ammonium → AMP + L-asparagine + proton + Diphosphate  (cytosol)
   Genes: 592010.4.827.peg

7. L-aspartase (ASPT), EC 4.3.1.1
   L-aspartate → Fumarate + Ammonium  (cytosol)
   Genes: 592010.4.peg.2545

8. Aspartate Transaminase (ASPTA), EC 2.6.1.1
   2-Oxoglutarate + L-aspartate ⇌ L-glutamate + Oxaloacetate  (cytosol)
   Genes: 592010.4.1099.peg